LPS lipid A biosynthesis in Antarctobacter heliothermus

Class: Bacterial outer membrane biogenesis. Proteins placed by automatic annotation (unreviewed entries).

Member: glucosamine-1-phosphate N-acetyltransferase (EC 2.3.1.157); UDP-N-acetylglucosamine diphosphorylase (EC 2.7.7.23). Genes: glmU (ANTHELSMS3_03056, A0A222E6T0)
  alpha-D-glucosamine 1-phosphate + acetyl-CoA = N-acetyl-alpha-D-glucosamine 1-phosphate + CoA + H(+) [RHEA:13725]
  N-acetyl-alpha-D-glucosamine 1-phosphate + UTP + H(+) = UDP-N-acetyl-alpha-D-glucosamine + diphosphate [RHEA:13509]
Member: UDP-3-O-(3-hydroxymyristoyl)glucosamine N-acyltransferase (EC 2.3.1.191). Genes: lpxD (ANTHELSMS3_03292, A0A222E7D7)
  a UDP-3-O-[(3R)-3-hydroxyacyl]-alpha-D-glucosamine + a (3R)-hydroxyacyl-[ACP] = a UDP-2-N,3-O-bis[(3R)-3-hydroxyacyl]-alpha-D-glucosamine + holo-[ACP] + H(+) [RHEA:53836]
